A KEGG organism pathway
Organism: Miniphocaeibacter halophilus (Prokaryotes > Bacteria > other Bacillota > Miniphocaeibacter)
Genes are placed on KEGG's reference pathway by orthology. The organism may not use every step.

## Reactions
- L-Tyrosine <=> 3-(4-Hydroxyphenyl)pyruvate. L-Tyrosine + 2-Oxoglutarate <=> 3-(4-Hydroxyphenyl)pyruvate + L-Glutamate (R00734, EC 2.6.1.1, 2.6.1.9). Catalysed by aspartate aminotransferase: JFY71_10010; histidinol-phosphate aminotransferase: hisC (JFY71_11200).
- Prephenate => 3-(4-Hydroxyphenyl)pyruvate. Prephenate + NAD+ <=> 3-(4-Hydroxyphenyl)pyruvate + CO2 + NADH + H+ (R01728, EC 1.3.1.12). Catalysed by prephenate dehydrogenase: JFY71_02620.

This pathway is Novobiocin biosynthesis - Miniphocaeibacter halophilus.
KEGG pathway mhap00401
Class: Metabolism > Biosynthesis of other secondary metabolites
